# Carbohydrate metabolism > oxidative pentose phosphate pathway > non-oxidative phase > ribose 5-phosphate isomerase

Organism: Schrenkiella parvula
Source: MapMan bin assignment (PLAZA 5.0)

Genes assigned to this bin (3):
- Sp3g03630
- Sp2g12750
- Sp5g26270

Identifier: 3.9.2.1
Parent bin: Carbohydrate metabolism > oxidative pentose phosphate pathway > non-oxidative phase
